# RNA biosynthesis > RNA polymerase II-dependent transcription > transcription initiation > TFIIh basal transcription factor complex > CAK kinase module

Organism: Aquilegia oxysepala
Source: MapMan bin assignment (PLAZA 5.0)

RNA biosynthesis > RNA polymerase II-dependent transcription > transcription initiation > TFIIh basal transcription factor complex > CAK kinase module > cyclin component (1):
Aqoxy5G00653

RNA biosynthesis > RNA polymerase II-dependent transcription > transcription initiation > TFIIh basal transcription factor complex > CAK kinase module > cyclin-dependent kinase component (1):
Aqoxy1G01318

RNA biosynthesis > RNA polymerase II-dependent transcription > transcription initiation > TFIIh basal transcription factor complex > CAK kinase module > scaffolding component TFB3 (1):
Aqoxy6G02656

Identifier: 15.3.3.5.2
Parent bin: RNA biosynthesis > RNA polymerase II-dependent transcription > transcription initiation > TFIIh basal transcription factor complex
Child terms with annotated genes: RNA biosynthesis > RNA polymerase II-dependent transcription > transcription initiation > TFIIh basal transcription factor complex > CAK kinase module > cyclin component (1); RNA biosynthesis > RNA polymerase II-dependent transcription > transcription initiation > TFIIh basal transcription factor complex > CAK kinase module > cyclin-dependent kinase component (1); RNA biosynthesis > RNA polymerase II-dependent transcription > transcription initiation > TFIIh basal transcription factor complex > CAK kinase module > scaffolding component TFB3 (1)
